One subsystem of EMBL GEMs Gloeobacter violaceus PCC 7421, a genome-scale metabolic model of Gloeobacter violaceus PCC 7421: 44 reactions and 17 genes.
The model file names no subsystems; reactions are grouped by the subsystem or pathway that their identifiers have in BiGG, VMH, KEGG or MetaCyc, so a group may be only a fragment of its pathway.

- 4-Hydroxy-L-threonine [extracellular space] <-> 4-Hydroxy-L-threonine [periplasm]. 4-hydroxy-L-threonine transport, no gene assigned.
- H+ [extracellular space] + 6-Phospho-D-gluconate [extracellular space] <-> 6-Phospho-D-gluconate [cytosol] + H+ [cytosol]. 6 Phospho D gluconate transport inout via proton symport, no gene assigned.
- 4-Aminobenzoate [extracellular space] <-> 4-Aminobenzoate [cytosol]. 4 aminobenzoate extracellular to cytosol, no gene assigned.
- ATP [cytosol] + H2O [cytosol] + L-Arabinose [extracellular space] -> ADP [cytosol] + L-Arabinose [cytosol] + H+ [cytosol] + Phosphate [cytosol]. L-arabinose transport via ABC system (EC 3.6.3.17), no gene assigned.
- L-Asparagine [extracellular space] + H+ [extracellular space] <-> L-Asparagine [cytosol] + H+ [cytosol]. L asparagine reversible transport via proton symport, no gene assigned.
- R R 2 3 Butanediol [cytosol] <-> R R 2 3 Butanediol [extracellular space]. R R  butanediol transport, no gene assigned.
- Calcium [cytosol] + H+ [extracellular space] <-> H+ [cytosol] + Calcium [extracellular space]. Calcium transport inout via proton antiporter, no gene assigned.
- Citrate [extracellular space] + H+ [extracellular space] + Mn2+ [extracellular space] -> Citrate [cytosol] + H+ [cytosol] + Mn2+ [cytosol]. Citrate transport in via Mn complex, no gene assigned.
- Citrate [extracellular space] + Co2+ [extracellular space] + H+ [extracellular space] -> Citrate [cytosol] + Co2+ [cytosol] + H+ [cytosol]. Citrate transport in via Co complex, no gene assigned.
- ATP [cytosol] + Cu2+ [cytosol] + H2O [cytosol] -> ADP [cytosol] + H+ [cytosol] + Phosphate [cytosol] + Cu2+ [extracellular space]. Copper export via ATPase (EC 3.6.3.4), encoded by NP_924943.1 or NP_926993.1.
- H+ [extracellular space] + Diacetyl [cytosol] -> H+ [cytosol] + Diacetyl [extracellular space]. Diacetyl transport out via proton antiport, no gene assigned.
- Dodecanoate (n-C12:0) [periplasm] + H+ [periplasm] -> Dodecanoate (n-C12:0) [cytosol] + H+ [cytosol]. Dodecanoate transport via proton symport, no gene assigned.
- H+ [extracellular space] + D-Serine [extracellular space] <-> H+ [cytosol] + D-Serine [cytosol]. D-serine transport via proton symport, no gene assigned.
- ATP [cytosol] + H2O [cytosol] + Fe2+ [extracellular space] -> ADP [cytosol] + Fe2+ [cytosol] + H+ [cytosol] + Phosphate [cytosol]. Iron (II) transport via ABC system, encoded by NP_922967.1 and NP_923267.1.
- ATP [cytosol] + H2O [cytosol] + Fe3+ [extracellular space] -> ADP [cytosol] + Fe3+ [cytosol] + H+ [cytosol] + Phosphate [cytosol]. Iron (III) transport via ABC system (EC 3.6.3.30), encoded by NP_922967.1 and NP_923267.1.
- 2 Phosphate [cytosol] + D-Glucose 1-phosphate [extracellular space] -> D-Glucose 1-phosphate [cytosol] + 2 Phosphate [extracellular space]. Glucose 1 phosphate transport via phosphate antiport, no gene assigned.
- D-Gluconate [extracellular space] + H+ [extracellular space] <-> D-Gluconate [cytosol] + H+ [cytosol]. D-gluconate transport via proton symport, reversible, no gene assigned.
- D-Glucuronate [extracellular space] + H+ [extracellular space] <-> D-Glucuronate [cytosol] + H+ [cytosol]. D-glucuronate transport via proton symport, reversible, no gene assigned.
- L-Glutamate [extracellular space] + H+ [extracellular space] <-> L-Glutamate [cytosol] + H+ [cytosol]. L glutamate transport via proton symport  reversible, encoded by NP_926670.1.
- L-Glutamate [extracellular space] + Sodium [extracellular space] -> L-Glutamate [cytosol] + Sodium [cytosol]. Na+/glutamate symport, encoded by NP_926670.1.
- Glycine betaine [extracellular space] + H+ [extracellular space] <-> Glycine betaine [cytosol] + H+ [cytosol]. Glycine betaine transport via proton symport, reversible, no gene assigned.
- Glycogen [extracellular space] -> Glycogen [cytosol]. Glycogen transport in, no gene assigned.
- H+ [periplasm] + Hexadecanoate (n-C16:0) [periplasm] -> H+ [cytosol] + Hexadecanoate (n-C16:0) [cytosol]. Hexadecanoate transport via proton symport, encoded by NP_926120.1.
- Indole 3 acetaldehyde [cytosol] <-> Indole 3 acetaldehyde [extracellular space]. Indoleacetaldehyde transport  extracellular, no gene assigned.
- ATP [cytosol] + H2O [cytosol] + Maltose [extracellular space] -> ADP [cytosol] + H+ [cytosol] + Maltose [cytosol] + Phosphate [cytosol]. Maltose transport via ABC system (EC 3.6.3.19), no gene assigned.
- Magnesium [extracellular space] -> Magnesium [cytosol]. Magnesium transport in/out via permease (no H+), encoded by NP_923969.1.
- ATP [cytosol] + H2O [cytosol] + Molybdate [extracellular space] -> ADP [cytosol] + H+ [cytosol] + Molybdate [cytosol] + Phosphate [cytosol]. Molybdate transport via ABC system (EC 3.6.3.29), encoded by (NP_927228.1 and NP_927229.1 and NP_927230.1) or (NP_927227.1 and NP_927228.1 and NP_927229.1 and NP_927230.1).
- ATP [cytosol] + H2O [cytosol] + Methanesulfonate [extracellular space] -> ADP [cytosol] + H+ [cytosol] + Methanesulfonate [cytosol] + Phosphate [cytosol]. Methanesulfonate transport via ABC system, no gene assigned.
- H+ [periplasm] + Undecaprenyl diphosphate galactose-rhamnose-mannose-abequose-acetyl [cytosol] -> H+ [cytosol] + Undecaprenyl diphosphate galactose-rhamnose-mannose-abequose-acetyl [periplasm]. O-antigen unit (O5) translocase, no gene assigned.
- Undecaprenyl diphosphate galactose-rhamnose-mannose-abequose-acetyl [periplasm] -> Undecaprenyl diphosphate galactose-rhamnose-mannose-abequose-acetyl [extracellular space]. O-antigen unit (O5) translocase, no gene assigned.
- H+ [periplasm] + Octadecanoate (n-C18:0) [periplasm] -> H+ [cytosol] + Octadecanoate (n-C18:0) [cytosol]. Octadecanoate transport via proton symport, no gene assigned.
- H+ [periplasm] + Octadecenoate (n-C18:1) [periplasm] -> H+ [cytosol] + Octadecenoate (n-C18:1) [cytosol]. Octadecenoate transport via proton symport, no gene assigned.
- Phthiocerol dimycocerosate A (Mtb) [cytosol] -> Phthiocerol dimycocerosate A (Mtb) [extracellular space]. Pdima translocase, no gene assigned.
- H+ [extracellular space] + L-Phenylalanine [extracellular space] <-> H+ [cytosol] + L-Phenylalanine [cytosol]. L phenylalanine reversible transport via proton symport, no gene assigned.
- ATP [cytosol] + H2O [cytosol] + Phosphate [extracellular space] -> ADP [cytosol] + H+ [cytosol] + 2 Phosphate [cytosol]. Phosphate transport via ABC system (EC 3.6.3.27), encoded by NP_922957.1.
- ATP [cytosol] + H2O [cytosol] + Putrescine [extracellular space] -> ADP [cytosol] + H+ [cytosol] + Phosphate [cytosol] + Putrescine [cytosol]. Putrescine transport via ABC system (EC 3.6.3.31), encoded by NP_924305.1 and NP_924348.1 and NP_924349.1 and NP_924350.1.
- ATP [cytosol] + H2O [cytosol] + Spermidine [extracellular space] -> ADP [cytosol] + H+ [cytosol] + Phosphate [cytosol] + Spermidine [cytosol]. Spermidine transport via ABC system (EC 3.6.3.31), encoded by NP_924305.1 and NP_924348.1 and NP_924349.1 and NP_924350.1.
- Sulfur [extracellular space] <-> Sulfur [cytosol]. Sulfur diffusion, spontaneous (no gene).
- ATP [cytosol] + H2O [cytosol] + Sulfate [extracellular space] -> ADP [cytosol] + H+ [cytosol] + Phosphate [cytosol] + Sulfate [cytosol]. Sulfate transport via ABC system (EC 3.6.3.25), encoded by (NP_927228.1 and NP_927229.1 and NP_927230.1) or (NP_927227.1 and NP_927228.1 and NP_927229.1 and NP_927230.1).
- ATP [cytosol] + H2O [cytosol] + Taurine [extracellular space] -> ADP [cytosol] + H+ [cytosol] + Phosphate [cytosol] + Taurine [cytosol]. Taurine transport via ABC system (EC 3.6.3.36), no gene assigned.
- ATP [cytosol] + H2O [cytosol] + Thiosulfate [extracellular space] -> ADP [cytosol] + H+ [cytosol] + Phosphate [cytosol] + Thiosulfate [cytosol]. Thiosulfate transport via ABC system (EC 3.6.3.25), encoded by (NP_927228.1 and NP_927229.1 and NP_927230.1) or (NP_927227.1 and NP_927228.1 and NP_927229.1 and NP_927230.1).
- H+ [periplasm] + Tetradecanoate (n-C14:0) [periplasm] -> H+ [cytosol] + Tetradecanoate (n-C14:0) [cytosol]. Tetradecanoate transport via proton symport, no gene assigned.
- Citrate [extracellular space] + H+ [extracellular space] + Zinc [extracellular space] -> Citrate [cytosol] + H+ [cytosol] + Zinc [cytosol]. Citrate transport in via Zn complex, no gene assigned.
- Zinc [cytosol] + H+ [extracellular space] + Potassium [extracellular space] -> H+ [cytosol] + Potassium [cytosol] + Zinc [extracellular space]. Zinc transport out via antiport, encoded by NP_927115.1.

Subsystem: Transport